Organism: Spirodela polyrhiza
Source: MapMan bin assignment (MapMan store resource 545)

Genes assigned to this bin (1):
- spipo4g0074900

MapMan bin: Vesicle trafficking > multi-pathway trafficking regulation > target membrane fusion > SNARE membrane fusion complexes > non-SNARE-type phytolongin
Identifier: 22.5.3.1.6
Parent bin: Vesicle trafficking > multi-pathway trafficking regulation > target membrane fusion > SNARE membrane fusion complexes
